# External stimuli response > toxic compounds > arsenic > arsenate reductase (ACR2)

Organism: Schrenkiella parvula
Source: MapMan bin assignment (PLAZA 5.0)

Genes assigned to this bin (1):
- Sp6g39280

Identifier: 26.7.2.1
Parent bin: External stimuli response > toxic compounds > arsenic
